Tyrosine metabolism - Enterococcus hirae
KEGG pathway ehr00350
Organism: Enterococcus hirae (Prokaryotes > Bacteria > Bacilli > Enterococcus)
Genes are placed on KEGG's reference pathway by orthology. The organism may not use every step.
Class: Metabolism > Amino acid metabolism

## Reactions
Succinate semialdehyde => Succinate. Succinate semialdehyde + NAD+ + H2O <=> Succinate + NADH + H+ (R00713, EC 1.2.1.16). Catalysed by succinate-semialdehyde dehydrogenase / glutarate-semialdehyde dehydrogenase: EHR_06400.
Succinate semialdehyde => Succinate. Succinate semialdehyde + NADP+ + H2O <=> Succinate + NADPH + H+ (R00714, EC 1.2.1.16, 1.2.1.79). Catalysed by succinate-semialdehyde dehydrogenase / glutarate-semialdehyde dehydrogenase: EHR_06400.
3,4-Dihydroxyphenylethyleneglycol <=> 3,4-Dihydroxymandelaldehyde. 3,4-Dihydroxyphenylethyleneglycol + NAD+ <=> 3,4-Dihydroxymandelaldehyde + NADH + H+ (R04880, EC 1.1.1.1). Catalysed by acetaldehyde dehydrogenase / alcohol dehydrogenase: EHR_03695.

## Other genes on the map
EHR_03460: decarboxylase [K22330; EC 4.1.1.25]
